Organism: Legionella londiniensis. Proteins placed by automatic annotation (unreviewed entries).

Sub-pathway: glutathione from L-cysteine and L-glutamate
Step 2 of 2: glutathione synthase (EC 6.3.2.3). Genes: gshB (Llon_0353, A0A0W0VS79)
  gamma-L-glutamyl-L-cysteine + glycine + ATP = glutathione + ADP + phosphate + H(+) [RHEA:13557]

Pathway: glutathione biosynthesis (sulfur metabolism) in Legionella londiniensis.
